L-homocysteine biosynthesis in Fusarium mexicanum

Class: Amino-acid biosynthesis. Proteins placed by automatic annotation (unreviewed entries).

Sub-pathway: L-homocysteine from S-adenosyl-L-homocysteine
Step 1 of 1: adenosylhomocysteinase (EC 3.13.2.1). Genes: FMEXI_14023 (A0A8H5I3J0)
  S-adenosyl-L-homocysteine + H2O = L-homocysteine + adenosine [RHEA:21708]
